# PTPRC
Organism: Canis lupus familiaris

Ligands in cell-cell communication lists:
CD22: listed by ConnectomeDB2025; inferred from the human pair; PMID 12115612, 7537381
LGALS1: listed by ConnectomeDB2025; inferred from the human pair; PMID 10369126
LGALS9: listed by ConnectomeDB2025; inferred from the human pair; PMID 30120235
MRC1: listed by ConnectomeDB2025; inferred from the human pair; PMID 10575006
SEMA4D: listed by ConnectomeDB2025; inferred from the human pair; PMID 8955171